Organism: Rattus norvegicus (translated from human by orthology)
Evidence: text mining, prediction, high-throughput screens or automatic expansion of pathway diagrams; not curated as such by hand

Text-mined or predicted regulation:
- A6J4J4 acts on [this gene product] [NetworKIN; PMID 17570479]
- Cdk1 (Cyclin-dependent kinase 1) acts on [this gene product] [NetworKIN; PMID 17570479]
- Prkcb (Protein kinase C beta type) acts on [this gene product] [NetworKIN; PMID 17570479]
- Clock induces transcription of [this gene product] [ExTRI; PMID 14563928, 16006522]
- E2f4 regulates transcription of [this gene product] [HTRIdb, PAZAR, DoRothEA confidence D; PMID 17531812]
- Transcription factors without a cited paper, each regulates transcription of [this gene product]: A0A8I5ZMQ8, A6IHU9, Egr1, Gata3, Prdm14, Spi1, Tal1, Tfap2c [PAZAR, DoRothEA confidence D]; A0A8I6AEB9, A0A8I6GBK7, A6HB98, A6HC66, A6HID6, A6K7B1, Arnt, Bmal1, Cdx2, Gata2, Mafb, Nme2, Nr3c1, Pax8, Pdx1, Pou4f2, Sox11, Zfp1007l1, Zfp273l-ps1, Znf143, Zzz3 [ReMap, DoRothEA confidence D]; Cebpb [HOCOMOCO, ReMap, DoRothEA confidence C]; Foxa1 [PAZAR, ReMap, DoRothEA confidence B]; Hnf4a [HOCOMOCO, JASPAR, PAZAR, DoRothEA confidence C]

Target: Cacnb2
Identifier: A0A8I6A7Q8